# Photosynthesis > photophosphorylation > chlororespiration > NADH dehydrogenase-like (NDH) complex > lumen subcomplex L > component PnsL3/PQL2

Organism: Asparagus officinalis
Source: MapMan bin assignment (PLAZA 5.0)

Genes assigned to this bin (1):
- evm.TU.AsparagusV1_03.950.V1.1

Identifier: 1.1.8.1.4.3
Parent bin: Photosynthesis > photophosphorylation > chlororespiration > NADH dehydrogenase-like (NDH) complex > lumen subcomplex L
